UMP biosynthesis via salvage pathway in Streptomyces scabichelini

Class: Pyrimidine metabolism. Proteins placed by automatic annotation (unreviewed entries).

Sub-pathway: UMP from uracil
Step 1 of 1: uracil phosphoribosyltransferase (EC 2.4.2.9). Genes: upp (G5C60_18340, A0A6G4V6F9)
  UMP + diphosphate = 5-phospho-alpha-D-ribose 1-diphosphate + uracil [RHEA:13017]
